Organism: Halteria grandinella. Proteins placed by automatic annotation (unreviewed entries).

Sub-pathway: L-homoserine from L-aspartate
Step 1 of 3: aspartate kinase (EC 2.7.2.4). Genes: FGO68_gene1297 (A0A8J8NA40)
  L-aspartate + ATP = 4-phospho-L-aspartate + ADP [RHEA:23776]

Sub-pathway: L-methionine from L-homocysteine (MetH route)
Step 1 of 1: methionine synthase (EC 2.1.1.13). Genes: FGO68_gene15763 (A0A8J8P5Z9)
  (6S)-5-methyl-5,6,7,8-tetrahydrofolate + L-homocysteine = (6S)-5,6,7,8-tetrahydrofolate + L-methionine [RHEA:11172]

Not placed at a step:
Other members. Genes: FGO68_gene13097 (A0A8J8NB39)

Pathway: L-methionine biosynthesis via de novo pathway (amino-acid biosynthesis) in Halteria grandinella.
